YL32 (AGStecher/OMM12-Resource): hydrogen sulfide biosynthesis II (mammalian)
Organism: Enterocloster clostridioformis
8 reactions and 4 genes.

1. L-homocysteine hydrogen-sulfide-lyase (deaminating; 2-oxobutanoate-forming), EC 4.4.1.2
   H2O + Homocysteine -> H+ + NH3 + 2-Oxobutyrate + H2S  (cytosol)
   Genes: QQQ98225_1 or QQR00340_1 or QQR01681_1
   KEGG R01283; MetaNetX MNXR106902

2. L-serine hydro-lyase (adding hydrogen sulfide, L-cysteine-forming), EC 4.2.1.22, 4.2.1.21
   H+ + L-Serine + H2S <-> H2O + L-Cysteine  (cytosol)
   Genes: QQR04045_1
   KEGG R00891; MetaNetX MNXR96986

3. L-Cysteine hydrogen-sulfide-lyase (deaminating; pyruvate-forming), EC 4.4.1.1, 4.2.1.15
   H2O + L-Cysteine -> H+ + Pyruvate + NH3 + H2S  (cytosol)
   Genes: QQQ98225_1 or QQR00340_1 or QQR01681_1
   KEGG R00782; MetaNetX MNXR96994

4. L-homocysteine hydrogen-sulfide-lyase, EC 4.4.1.2
   Homocysteine <-> H+ + H2S + 2-Aminobut-2-enoate  (cytosol)
   Genes: QQQ98225_1 or QQR00340_1 or QQR01681_1
   KEGG R08633; MetaNetX MNXR112153

5. 2-Aminobut-2-enoate aminohydrolase (spontaneous), EC 4.4.1.2
   H2O + 2-Aminobut-2-enoate -> NH3 + 2-Oxobutyrate  (cytosol)
   Genes: QQQ98225_1 or QQR00340_1 or QQR01681_1
   KEGG R08637; MetaNetX MNXR112157

6. L-Serine hydro-lyase (adding homocysteine), EC 4.2.1.22, 4.2.1.21
   L-Serine + Homocysteine <-> H2O + Cystathionine  (cytosol)
   Genes: QQR04045_1
   KEGG R01289; MetaNetX MNXR106903

7. L-Serine hydro-lyase (adding homocysteine), EC 4.2.1.22, 4.2.1.21
   L-Serine + Selenohomocysteine <-> H2O + Selenocystathionine  (cytosol)
   Genes: QQR04045_1
   KEGG R04942; MetaNetX MNXR104317

8. L-serine hydro-lyase (adding homocysteine; L-cystathionine-forming), EC 4.2.1.22, 4.2.1.21
   L-Serine + Homocysteine <-> H2O + (2R)-2-azaniumyl-4-{[(2R)-2-azaniumyl-2-carboxylatoethyl]sulfanyl}butanoate  (cytosol)
   Genes: QQR04045_1